A KEGG organism pathway
Organism: Legionella israelensis (Prokaryotes > Bacteria > other Gammaproteobacteria > Legionella)
Derived from the reference map by orthology, which does not show that the pathway is active here.

[Reactions]
* D-Glucose 1-phosphate <=> D-Glucose 6-phosphate (R08639, EC 5.4.2.2). Catalysed by phosphomannomutase / phosphoglucomutase: E4T55_04920.
* D-Glucose => D-Glucose 6-phosphate. ATP + D-Glucose <=> ADP + D-Glucose 6-phosphate (R00299, EC 2.7.1.2). Catalysed by glucokinase: E4T55_01135.
* alpha,alpha-Trehalose => D-Glucose + beta-D-Glucose 1-phosphate. alpha,alpha-Trehalose + Orthophosphate <=> D-Glucose + beta-D-Glucose 1-phosphate (R02727, EC 2.4.1.64). Catalysed by alpha,alpha-trehalose phosphorylase: E4T55_01120.
* beta-D-Glucose 1-phosphate <=> D-Glucose 6-phosphate (R11310, EC 5.4.2.6). Catalysed by beta-phosphoglucomutase: pgmB (E4T55_01115).
* D-Glucose 6-phosphate <=> D-Fructose 6-phosphate (R00771, EC 5.3.1.9). Catalysed by glucose-6-phosphate isomerase: E4T55_13060.
* Cellulose => Cellodextrin. Cellulose + H2O <=> Cellulose + Cellodextrin (R11307, EC 3.2.1.4). Catalysed by endoglucanase: E4T55_04480.
* Cellodextrin <=> Cellobiose (R11308, EC 3.2.1.4). Catalysed by endoglucanase: E4T55_04480.
* Starch => D-Glucose. Starch + H2O <=> D-Glucose + Starch (R01790, EC 3.2.1.3). Catalysed by glucoamylase: E4T55_06490.
* Dextrin => D-Glucose. Dextrin + H2O <=> D-Glucose + Dextrin (R01791, EC 3.2.1.3). Catalysed by glucoamylase: E4T55_06490.
* 1,3-beta-D-Glucan => D-Glucose. 1,3-beta-D-Glucan + H2O <=> D-Glucose + 1,3-beta-D-Glucan (R00308, EC 3.2.1.58). Catalysed by glucan 1,3-beta-glucosidase: E4T55_09305.

This pathway is Starch and sucrose metabolism - Legionella israelensis.
KEGG pathway lib00500
Class: Metabolism > Carbohydrate metabolism
